Organism: Chlamydomonas reinhardtii
Source: MapMan bin assignment (MapMan 3, JGI v5.5)

Subgroup 1 (1):
CHLRE_02g144400v5

MapMan bin: protein > synthesis > ribosomal protein > prokaryotic > non-organellar > 30S subunit;protein > synthesis > ribosomal protein > prokaryotic > unknown organellar > 30S subunit > S12;protein
Parent bin: protein > synthesis > ribosomal protein > prokaryotic > non-organellar > 30S subunit;protein > synthesis > ribosomal protein > prokaryotic > unknown organellar > 30S subunit
Child terms with annotated genes: protein > synthesis > ribosomal protein > prokaryotic > non-organellar > 30S subunit;protein > synthesis > ribosomal protein > prokaryotic > unknown organellar > 30S subunit > S12;protein > synthesis (1)
